Carnitine metabolism in Pelagirhabdus alkalitolerans

Class: Amine and polyamine metabolism. Proteins placed by automatic annotation (unreviewed entries).

Member: carnitine 3-dehydrogenase (EC 1.1.1.108). Genes: SAMN05421734_105122 (A0A1G6JRM2)
  carnitine + NAD(+) = 3-dehydrocarnitine + NADH + H(+) [RHEA:19265]
